protein > synthesis > ribosomal protein > eukaryotic > 40S subunit > S19
Eucalyptus grandis, MapMan bin assignment (MapMan 3, Phytozome 201)

Identifier: 29.2.1.2.1.19
Parent bin: protein > synthesis > ribosomal protein > eukaryotic > 40S subunit

Genes assigned to this bin (2):
- LOC104419418 (40S ribosomal protein S19-3)
- LOC104426000 (40S ribosomal protein S19-3)
